Cationic antimicrobial peptide (CAMP) resistance - Pseudoalteromonas sp. MT33b
KEGG pathway psmb01503
Organism: Pseudoalteromonas sp. MT33b (Prokaryotes > Bacteria > other Gammaproteobacteria > Pseudoalteromonas)
Projected from a reference pathway through KEGG orthologs, so not all of it need apply to this organism.
Only part of this genome's gene assignments is listed here.
Class: Human Diseases > Drug resistance: antimicrobial

Cationic antimicrobial peptides (CAMPs) play an important role in host defense against microbial infection and are key components of the innate immune response. These are found among all classes of life ranging from prokaryotes to humans. In addition to the natural peptides, thousands of synthetic variants have been produced. CAMPs weaken the integrity of the bacterial inner and outer membranes and subsequently kill bacterial cells. On the other hand, bacteria have developed a number of mechanisms against CAMPs. These resistance mechanisms include decreased affinity to CAMPs by substitution of anionic cell surface constituents with cationic molecules; biosynthesis and crosslinking of cell envelope components; external trapping mechanisms that bind or neutralize the CAMPs by direct secretion of proteins, or the release of CAMPs binding molecules from the host cell surface; membrane efflux pumps; and production of peptidases.

Interactions and regulation (reference wiring, genes placed by orthology):
* Key: -> activation, -| inhibition, => induced expression, =| repressed expression, --- binding, -+- dissociation, ..> indirect effect, -/- lost interaction, ... state change.
* H3302_03065 [acrA]/H3302_05235 [acrA]/H3302_16330 [acrA] --- tolC
* lpxA -> KDO2-lipid A

Genes:
* lpxA (H3302_05320): UDP-N-acetylglucosamine acyltransferase [K00677; EC 2.3.1.129]
* H3302_03065: efflux RND transporter periplasmic adaptor subunit [K03585]
* H3302_05235: efflux RND transporter periplasmic adaptor subunit [K03585]
* H3302_16330: efflux RND transporter periplasmic adaptor subunit [K03585]
* tolC (H3302_12555): outer membrane channel protein TolC [K12340]

Related pathways:
* Amino sugar and nucleotide sugar metabolism; Lipopolysaccharide biosynthesis; Two-component system
